One subsystem of AGORA2 Subdoligranulum sp 4 3 54A2FAA, a genome-scale metabolic model of Subdoligranulum sp 4 3 54A2FAA, version 2.01: 9 reactions and 11 genes.

1. 5-deoxyadenosine nuclosidase
   5-Deoxyadenosine + H2O → 5-deoxyribose + Adenine  (cytosol)

2. Trans-aconitate methyltransferase, EC 2.1.1.144
   trans-Aconitate + S-Adenosyl-L-methionine → E-3-carboxy-2-pentenedioate 6-methyl ester + S-Adenosyl-L-homocysteine  (cytosol)
   Genes: HMPREF1032_RS13045

3. L-Erythro-4-Hydroxyglutamate:2-Oxoglutarate Aminotransferase, EC 2.6.1.1
   2-Oxoglutarate + erythro-4-hydroxy-L-glutamate(1-) → 4-hydroxy-2-oxoglutarate(2-) + L-glutamate  (cytosol)
   Genes: HMPREF1032_RS10385 or HMPREF1032_RS18365 or HMPREF1032_RS15640 or HMPREF1032_RS11740

4. 2-dehydro-3-deoxy-phosphogluconate aldolase, EC 4.1.2.14
   4-hydroxy-2-oxoglutarate(2-) ⇌ glyoxylate + Pyruvate  (cytosol)
   Genes: (HMPREF1032_RS09305 or HMPREF1032_RS00705) and (HMPREF1032_RS09305 or HMPREF1032_RS00705)

5. glutamate 5-kinase, EC 2.7.2.11
   ATP + L-glutamate → ADP + L-Glutamate 5-phosphate  (cytosol)
   Genes: HMPREF1032_RS14520

6. Glutamate-5-semialdehyde dehydrogenase, reversible, EC 1.2.1.41
   L-Glutamate 5-phosphate + H+ + NADPH ⇌ L-Glutamate 5-semialdehyde + NADP+ + phosphate  (cytosol)
   Genes: HMPREF1032_RS14525

7. methylthioadenosine nucleosidase, EC 3.2.2.16
   5-Methylthioadenosine + H2O → 5-Methylthio-D-ribose + Adenine  (cytosol)
   Genes: HMPREF1032_RS07860 and HMPREF1032_RS07860

8. L-ProlineNADP+ 5-oxidoreductase, EC 1.5.1.2
   NADP+ + L-proline ⇌ 1-Pyrroline-5-carboxylate + 2 H+ + NADPH  (cytosol)
   Genes: HMPREF1032_RS13680

9. L-ProlineNAD+ 5-Oxidoreductase, EC 1.5.1.2, 1.5.99.8
   NAD+ + L-proline → 1-Pyrroline-5-carboxylate + 2 H+ + NADH  (cytosol)
   Genes: HMPREF1032_RS13680

Subsystem: Arginine and proline metabolism